Organism: Anolis carolinensis. Proteins placed by automatic annotation (unreviewed entries).

Sub-pathway: lanosterol from farnesyl diphosphate
Step 1 of 3: squalene synthase (EC 2.5.1.21). Genes: LOC100560926 (H9GLZ4), ENSACAG00000001793.3 (L7MZH2)
  2 (2E,6E)-farnesyl diphosphate + NADH + H(+) = squalene + 2 diphosphate + NAD(+) [RHEA:32299]
  2 (2E,6E)-farnesyl diphosphate + NADPH + H(+) = squalene + 2 diphosphate + NADP(+) [RHEA:32295]
  2 (2E,6E)-farnesyl diphosphate = presqualene diphosphate + diphosphate [RHEA:22672]
  presqualene diphosphate + NADPH + H(+) = squalene + diphosphate + NADP(+) [RHEA:22232]
  presqualene diphosphate + NADH + H(+) = squalene + diphosphate + NAD(+) [RHEA:22228]
Step 2 of 3: squalene monooxygenase (EC 1.14.14.17). Genes: sqle (G1KJU1)
  squalene + reduced [NADPH--hemoprotein reductase] + O2 = (S)-2,3-epoxysqualene + oxidized [NADPH--hemoprotein reductase] + H2O + H(+) [RHEA:25282]

Pathway: lanosterol biosynthesis (terpene metabolism) in Anolis carolinensis.
